Pathway: Valine, leucine and isoleucine degradation - Sceloporus undulatus (fence lizard)
KEGG pathway sund00280
Organism: Sceloporus undulatus (fence lizard) (Eukaryotes > Animals > Reptiles > Squamata)
Projected from a reference pathway through KEGG orthologs, so not all of it need apply to this organism.
Class: Metabolism > Amino acid metabolism

## Leucine degradation, leucine => acetoacetate + acetyl-CoA (module M00036, complete in this genome)
(1) L-Leucine <=> 4-Methyl-2-oxopentanoate. L-Leucine + 2-Oxoglutarate <=> 4-Methyl-2-oxopentanoate + L-Glutamate (R01090, EC 2.6.1.42). Catalysed by branched-chain amino acid aminotransferase: BCAT1 (121931464), BCAT2 (121934226).
(2) 4-Methyl-2-oxopentanoate + Enzyme N6-(lipoyl)lysine => [Dihydrolipoyllysine-residue (2-methylpropanoyl)transferase] S-(3-methylbutanoyl)dihydrolipoyllysine. 4-Methyl-2-oxopentanoate + Thiamin diphosphate <=> 3-Methyl-1-hydroxybutyl-ThPP + CO2 (R07601, EC 1.2.4.4). Catalysed by 2-oxoisovalerate dehydrogenase E1 component subunit alpha: 121917540, 121917591; 2-oxoisovalerate dehydrogenase E1 component subunit beta: 121917391, 121917489. Then: 3-Methyl-1-hydroxybutyl-ThPP + Enzyme N6-(lipoyl)lysine <=> [Dihydrolipoyllysine-residue (2-methylpropanoyl)transferase] S-(3-methylbutanoyl)dihydrolipoyllysine + Thiamin diphosphate (R07602, EC 1.2.4.4). Catalysed by 2-oxoisovalerate dehydrogenase E1 component subunit alpha: 121917540, 121917591; 2-oxoisovalerate dehydrogenase E1 component subunit beta: 121917391, 121917489.
(3) [Dihydrolipoyllysine-residue (2-methylpropanoyl)transferase] S-(3-methylbutanoyl)dihydrolipoyllysine => 3-Methylbutanoyl-CoA + Enzyme N6-(dihydrolipoyl)lysine. 3-Methylbutanoyl-CoA + Enzyme N6-(dihydrolipoyl)lysine <=> CoA + [Dihydrolipoyllysine-residue (2-methylpropanoyl)transferase] S-(3-methylbutanoyl)dihydrolipoyllysine (R04097, EC 2.3.1.168). Catalysed by 2-oxoisovalerate dehydrogenase E2 component (dihydrolipoyl transacylase): DBT (121927800).
(4) Enzyme N6-(dihydrolipoyl)lysine => Enzyme N6-(lipoyl)lysine. Enzyme N6-(dihydrolipoyl)lysine + NAD+ <=> Enzyme N6-(lipoyl)lysine + NADH + H+ (R07618, EC 1.8.1.4). Catalysed by dihydrolipoyl dehydrogenase: DLD (121931649).
(5) From the product of step 3: 3-Methylbutanoyl-CoA => 3-Methylcrotonyl-CoA. 3-Methylbutanoyl-CoA + FAD <=> 3-Methylcrotonyl-CoA + FADH2 (R04095, EC 1.3.8.4, 1.3.8.7). Catalysed by acyl-CoA dehydrogenase: ACADM (121928878); isovaleryl-CoA dehydrogenase: 121933217.
(6) 3-Methylcrotonyl-CoA => 3-Methylglutaconyl-CoA. ATP + 3-Methylcrotonyl-CoA + HCO3- <=> ADP + Orthophosphate + 3-Methylglutaconyl-CoA (R04138, EC 6.4.1.4). Catalysed by 3-methylcrotonyl-CoA carboxylase alpha subunit: MCCC1 (121926457); 3-methylcrotonyl-CoA carboxylase beta subunit: MCCC2 (121922290), 121928305.
(7) 3-Methylglutaconyl-CoA <=> (S)-3-Hydroxy-3-methylglutaryl-CoA. (S)-3-Hydroxy-3-methylglutaryl-CoA <=> 3-Methylglutaconyl-CoA + H2O (R02085, EC 4.2.1.18). Catalysed by methylglutaconyl-CoA hydratase: AUH (121922200).
(8) (S)-3-Hydroxy-3-methylglutaryl-CoA => Acetoacetate. (S)-3-Hydroxy-3-methylglutaryl-CoA <=> Acetyl-CoA + Acetoacetate (R01360, EC 4.1.3.4). Catalysed by hydroxymethylglutaryl-CoA lyase: HMGCL (121915177), 121919655.

## Propanoyl-CoA metabolism, propanoyl-CoA => succinyl-CoA (module M00741, complete in this genome)
(1) Propanoyl-CoA => (S)-Methylmalonyl-CoA. ATP + Propanoyl-CoA + HCO3- <=> ADP + Orthophosphate + (S)-Methylmalonyl-CoA (R01859, EC 6.4.1.3). Catalysed by propionyl-CoA carboxylase alpha subunit: PCCA (121925450); propionyl-CoA carboxylase beta subunit: PCCB (121925505).
(2) (S)-Methylmalonyl-CoA <=> (R)-Methylmalonyl-CoA. (R)-Methylmalonyl-CoA <=> (S)-Methylmalonyl-CoA (R02765, EC 5.1.99.1). Catalysed by methylmalonyl-CoA/ethylmalonyl-CoA epimerase: MCEE (121932420).
(3) (R)-Methylmalonyl-CoA <=> Succinyl-CoA (R00833, EC 5.4.99.2). Catalysed by methylmalonyl-CoA mutase: MMUT (121918166).

## Further reactions
- 3-Methyl-2-oxobutanoic acid + Thiamin diphosphate => 2-Methyl-1-hydroxypropyl-ThPP. 3-Methyl-2-oxobutanoic acid + Thiamin diphosphate <=> 2-Methyl-1-hydroxypropyl-ThPP + CO2 (R07599, EC 1.2.4.4). Catalysed by 2-oxoisovalerate dehydrogenase E1 component subunit alpha: 121917540, 121917591; 2-oxoisovalerate dehydrogenase E1 component subunit beta: 121917391, 121917489.
- 2-Methyl-1-hydroxypropyl-ThPP + Enzyme N6-(lipoyl)lysine <=> [Dihydrolipoyllysine-residue (2-methylpropanoyl)transferase] S-(2-methylpropanoyl)dihydrolipoyllysine + Thiamin diphosphate (R07600, EC 1.2.4.4). Catalysed by 2-oxoisovalerate dehydrogenase E1 component subunit alpha: 121917540, 121917591; 2-oxoisovalerate dehydrogenase E1 component subunit beta: 121917391, 121917489.
- (S)-3-Methyl-2-oxopentanoic acid + Thiamin diphosphate => 2-Methyl-1-hydroxybutyl-ThPP. (S)-3-Methyl-2-oxopentanoic acid + Thiamin diphosphate <=> 2-Methyl-1-hydroxybutyl-ThPP + CO2 (R07603, EC 1.2.4.4). Catalysed by 2-oxoisovalerate dehydrogenase E1 component subunit alpha: 121917540, 121917591; 2-oxoisovalerate dehydrogenase E1 component subunit beta: 121917391, 121917489.
- Enzyme N6-(lipoyl)lysine + 2-Methyl-1-hydroxybutyl-ThPP => [Dihydrolipoyllysine-residue (2-methylpropanoyl)transferase] S-(2-methylbutanoyl)dihydrolipoyllysine + Thiamin diphosphate. 2-Methyl-1-hydroxybutyl-ThPP + Enzyme N6-(lipoyl)lysine <=> [Dihydrolipoyllysine-residue (2-methylpropanoyl)transferase] S-(2-methylbutanoyl)dihydrolipoyllysine + Thiamin diphosphate (R07604, EC 1.2.4.4). Catalysed by 2-oxoisovalerate dehydrogenase E1 component subunit alpha: 121917540, 121917591; 2-oxoisovalerate dehydrogenase E1 component subunit beta: 121917391, 121917489.
- [Dihydrolipoyllysine-residue (2-methylpropanoyl)transferase] S-(2-methylbutanoyl)dihydrolipoyllysine => (S)-2-Methylbutanoyl-CoA + Enzyme N6-(dihydrolipoyl)lysine. (S)-2-Methylbutanoyl-CoA + Enzyme N6-(dihydrolipoyl)lysine <=> CoA + [Dihydrolipoyllysine-residue (2-methylpropanoyl)transferase] S-(2-methylbutanoyl)dihydrolipoyllysine (R03174, EC 2.3.1.168). Catalysed by 2-oxoisovalerate dehydrogenase E2 component (dihydrolipoyl transacylase): DBT.
- (S)-2-Methylbutanoyl-CoA => 2-Methylbut-2-enoyl-CoA. (S)-2-Methylbutanoyl-CoA + Acceptor <=> 2-Methylbut-2-enoyl-CoA + Reduced acceptor (R03172, EC 1.3.8.1, 1.3.8.5, 1.3.8.7). Catalysed by butyryl-CoA dehydrogenase: ACADS (121916547); acyl-CoA dehydrogenase: ACADM; short-chain 2-methylacyl-CoA dehydrogenase: ACADSB (121926642).
- 2-Methylbut-2-enoyl-CoA => (2S,3S)-3-Hydroxy-2-methylbutanoyl-CoA. (2S,3S)-3-Hydroxy-2-methylbutanoyl-CoA <=> 2-Methylbut-2-enoyl-CoA + H2O (R04204, EC 4.2.1.17). Catalysed by enoyl-CoA hydratase: ECHS1 (121921263); enoyl-CoA hydratase / 3-hydroxyacyl-CoA dehydrogenase / 3,2-trans-enoyl-CoA isomerase: EHHADH (121927038); enoyl-CoA hydratase / long-chain 3-hydroxyacyl-CoA dehydrogenase: HADHA (121922293).
- (2S,3S)-3-Hydroxy-2-methylbutanoyl-CoA <=> 2-Methylacetoacetyl-CoA. (2S,3S)-3-Hydroxy-2-methylbutanoyl-CoA + NAD+ <=> 2-Methylacetoacetyl-CoA + NADH + H+ (R04203, EC 1.1.1.178, 1.1.1.35). Catalysed by 3-hydroxyacyl-CoA dehydrogenase: HADH (121931768); enoyl-CoA hydratase / 3-hydroxyacyl-CoA dehydrogenase / 3,2-trans-enoyl-CoA isomerase: EHHADH; 3-hydroxyacyl-CoA dehydrogenase / 3-hydroxy-2-methylbutyryl-CoA dehydrogenase: HSD17B10 (121922707).
- 2-Methylacetoacetyl-CoA => Propanoyl-CoA + Acetyl-CoA. Propanoyl-CoA + Acetyl-CoA <=> CoA + 2-Methylacetoacetyl-CoA (R00927, EC 2.3.1.16). Catalysed by acetyl-CoA acyltransferase 2: ACAA2 (121922842); acetyl-CoA acyltransferase: HADHB (121922379); acetyl-CoA acyltransferase 1: ACAA1 (121933061).
- Acetyl-CoA <=> Acetoacetyl-CoA. 2 Acetyl-CoA <=> CoA + Acetoacetyl-CoA (R00238, EC 2.3.1.16, 2.3.1.9). Catalysed by acetyl-CoA C-acetyltransferase: ACAT1 (121926780), ACAT2 (121928482); acetyl-CoA acyltransferase 2: ACAA2; acetyl-CoA acyltransferase: HADHB; acetyl-CoA acyltransferase 1: ACAA1.
- Acetyl-CoA + Acetoacetyl-CoA => (S)-3-Hydroxy-3-methylglutaryl-CoA. (S)-3-Hydroxy-3-methylglutaryl-CoA + CoA <=> Acetyl-CoA + H2O + Acetoacetyl-CoA (R01978, EC 2.3.3.10). Catalysed by hydroxymethylglutaryl-CoA synthase: HMGCS1 (121920230), 121927995.
- [Dihydrolipoyllysine-residue (2-methylpropanoyl)transferase] S-(2-methylpropanoyl)dihydrolipoyllysine => 2-Methylpropanoyl-CoA + Enzyme N6-(dihydrolipoyl)lysine. 2-Methylpropanoyl-CoA + Enzyme N6-(dihydrolipoyl)lysine <=> CoA + [Dihydrolipoyllysine-residue (2-methylpropanoyl)transferase] S-(2-methylpropanoyl)dihydrolipoyllysine (R02662, EC 2.3.1.168). Catalysed by 2-oxoisovalerate dehydrogenase E2 component (dihydrolipoyl transacylase): DBT.
- 2-Methylpropanoyl-CoA => 2-Methylprop-2-enoyl-CoA. 2-Methylpropanoyl-CoA + Acceptor <=> 2-Methylprop-2-enoyl-CoA + Reduced acceptor (R02661, EC 1.3.8.1, 1.3.8.5, 1.3.8.7). Catalysed by butyryl-CoA dehydrogenase: ACADS; acyl-CoA dehydrogenase: ACADM; short-chain 2-methylacyl-CoA dehydrogenase: ACADSB.
- 2-Methylprop-2-enoyl-CoA => (S)-3-Hydroxyisobutyryl-CoA. 2-Methylprop-2-enoyl-CoA + H2O <=> (S)-3-Hydroxyisobutyryl-CoA (R04224, EC 4.2.1.17). Catalysed by enoyl-CoA hydratase: ECHS1; enoyl-CoA hydratase / 3-hydroxyacyl-CoA dehydrogenase / 3,2-trans-enoyl-CoA isomerase: EHHADH; enoyl-CoA hydratase / long-chain 3-hydroxyacyl-CoA dehydrogenase: HADHA.
- (S)-3-Hydroxyisobutyryl-CoA => (S)-3-Hydroxyisobutyrate. (S)-3-Hydroxyisobutyryl-CoA + H2O <=> CoA + (S)-3-Hydroxyisobutyrate (R05064, EC 3.1.2.4). Catalysed by 3-hydroxyisobutyryl-CoA hydrolase: HIBCH (121914758).
- (S)-3-Hydroxyisobutyrate <=> (S)-Methylmalonate semialdehyde. (S)-3-Hydroxyisobutyrate + NAD+ <=> (S)-Methylmalonate semialdehyde + NADH + H+ (R05066, EC 1.1.1.31). Catalysed by 3-hydroxyisobutyrate dehydrogenase: HIBADH (121932511).
- (S)-Methylmalonate semialdehyde => Methylmalonate. (S)-Methylmalonate semialdehyde + NAD+ + H2O <=> Methylmalonate + NADH + H+ (R03869, EC 1.2.1.3). Catalysed by aldehyde dehydrogenase (NAD+): ALDH2 (121916562), ALDH3A2 (121916849), ALDH16A1 (121932448); aldehyde dehydrogenase family 9 member A1: 121929230; aldehyde dehydrogenase family 7 member A1: ALDH7A1 (121920642).
- Methylmalonate => (R)-Methylmalonyl-CoA. Methylmalonate + CoA + ATP <=> (R)-Methylmalonyl-CoA + AMP + Diphosphate (R03383, EC 6.2.1.-). Catalysed by malonyl-CoA/methylmalonyl-CoA synthetase: ACSF3 (121914550).
- (S)-Methylmalonate semialdehyde => Methylmalonate. Methylmalonate + Hydrogen peroxide <=> (S)-Methylmalonate semialdehyde + Oxygen + H2O (R03871, EC 1.2.3.1). Catalysed by aldehyde oxidase: AOX1 (121919022).
- 3-Methylcrotonyl-CoA <=> 3-Hydroxyisovaleryl-CoA. 3-Hydroxyisovaleryl-CoA <=> 3-Methylcrotonyl-CoA + H2O (R04137, EC 4.2.1.17). Catalysed by enoyl-CoA hydratase: ECHS1; enoyl-CoA hydratase / 3-hydroxyacyl-CoA dehydrogenase / 3,2-trans-enoyl-CoA isomerase: EHHADH; enoyl-CoA hydratase / long-chain 3-hydroxyacyl-CoA dehydrogenase: HADHA.
- Acetoacetate <=> Acetoacetyl-CoA. Succinyl-CoA + Acetoacetate <=> Succinate + Acetoacetyl-CoA (R00410, EC 2.8.3.5). Catalysed by 3-oxoacid CoA-transferase: OXCT1 (121922814).
- Acetoacetate => Acetoacetyl-CoA. ATP + Acetoacetate + CoA <=> AMP + Diphosphate + Acetoacetyl-CoA (R01357, EC 6.2.1.16). Catalysed by acetoacetyl-CoA synthetase: AACS (121916681).
- L-Valine <=> 3-Methyl-2-oxobutanoic acid. L-Valine + 2-Oxoglutarate <=> 3-Methyl-2-oxobutanoic acid + L-Glutamate (R01214, EC 2.6.1.42). Catalysed by branched-chain amino acid aminotransferase: BCAT1, BCAT2.
- (R)-3-Amino-2-methylpropanoate <=> 2-Methyl-3-oxopropanoate. (R)-3-Amino-2-methylpropanoate + Pyruvate <=> 2-Methyl-3-oxopropanoate + L-Alanine (R02050, EC 2.6.1.40). Catalysed by alanine-glyoxylate transaminase / (R)-3-amino-2-methylpropionate-pyruvate transaminase: AGXT2 (121921476).
- 2-Methyl-3-oxopropanoate => Propanoyl-CoA. 2-Methyl-3-oxopropanoate + CoA + NAD+ <=> Propanoyl-CoA + CO2 + NADH + H+ (R00922, EC 1.2.1.27). Catalysed by malonate-semialdehyde dehydrogenase (acetylating) / methylmalonate-semialdehyde dehydrogenase: ALDH6A1 (121919227).
- L-Isoleucine => (S)-3-Methyl-2-oxopentanoic acid. L-Isoleucine + H2O + Oxygen <=> (S)-3-Methyl-2-oxopentanoic acid + Ammonia + Hydrogen peroxide (R02197, EC 1.4.3.2). Catalysed by L-amino-acid oxidase: 121918314, 121920299, 121920300, 121920301, 121920302, 121920303.
- L-Isoleucine <=> (S)-3-Methyl-2-oxopentanoic acid. L-Isoleucine + 2-Oxoglutarate <=> (S)-3-Methyl-2-oxopentanoic acid + L-Glutamate (R02199, EC 2.6.1.42). Catalysed by branched-chain amino acid aminotransferase: BCAT1, BCAT2.
- L-3-Aminoisobutanoate <=> (S)-Methylmalonate semialdehyde. L-3-Aminoisobutanoate + 2-Oxoglutarate <=> (S)-Methylmalonate semialdehyde + L-Glutamate (R04188, EC 2.6.1.22). Catalysed by 4-aminobutyrate aminotransferase / (S)-3-amino-2-methylpropionate transaminase: ABAT (121914679).

## Modules complete in this genome
- Leucine degradation, leucine => acetoacetate + acetyl-CoA (M00036)
- Propanoyl-CoA metabolism, propanoyl-CoA => succinyl-CoA (M00741)
